MapMan bin: Multi-process regulation > phosphatidylinositol and inositol phosphate system > biosynthesis > inositol phosphate kinase activities > bifunctional inositol pyrophosphate kinase and phosphatase (VIP)
Species: Oryza alta
Database: MapMan bin assignment (PLAZA 5.0)
Identifier: 27.5.1.5.5
Parent bin: Multi-process regulation > phosphatidylinositol and inositol phosphate system > biosynthesis > inositol phosphate kinase activities

Genes assigned to this bin (5):
GWHGAZTO057687 GWHGAZTO005341 GWHGAZTO057686 GWHGAZTO026062 GWHGAZTO075995
